Pyrimidine metabolism - Blautia pseudococcoides
KEGG pathway byl00240
Organism: Blautia pseudococcoides (Prokaryotes > Bacteria > Clostridia > Blautia)
The steps and any description are KEGG's general ones. This genome's genes are matched to them by orthology.
Class: Metabolism > Nucleotide metabolism

De novo pyrimidine biosynthesis, glutamine (+ PRPP) => UMP (module M00051, complete in this genome)
1) L-Glutamine => Carbamoyl phosphate. 2 ATP + L-Glutamine + HCO3- + H2O <=> 2 ADP + Orthophosphate + L-Glutamate + Carbamoyl phosphate (R00575, EC 6.3.5.5). Catalysed by carbamoyl-phosphate synthase large subunit: A4V09_02550, A4V09_04650, A4V09_17295; carbamoyl-phosphate synthase small subunit: A4V09_02545.
2) Carbamoyl phosphate => N-Carbamoyl-L-aspartate. Carbamoyl phosphate + L-Aspartate <=> Orthophosphate + N-Carbamoyl-L-aspartate (R01397, EC 2.1.3.2). Catalysed by aspartate carbamoyltransferase catalytic subunit: A4V09_04875; aspartate carbamoyltransferase regulatory subunit: A4V09_04880.
3) N-Carbamoyl-L-aspartate <=> (S)-Dihydroorotate. (S)-Dihydroorotate + H2O <=> N-Carbamoyl-L-aspartate (R01993, EC 3.5.2.3). Catalysed by dihydroorotase: A4V09_11010.
4) (S)-Dihydroorotate <=> Orotate. (S)-Dihydroorotate + NAD+ <=> Orotate + H+ + NADH (R01869, EC 1.3.1.14). Catalysed by dihydroorotate dehydrogenase electron transfer subunit: A4V09_11000; dihydroorotate dehydrogenase (NAD+) catalytic subunit: A4V09_10995.
5) Orotate + 5-Phospho-alpha-D-ribose 1-diphosphate <=> Orotidine 5'-phosphate. Orotidine 5'-phosphate + Diphosphate <=> Orotate + 5-Phospho-alpha-D-ribose 1-diphosphate (R01870, EC 2.4.2.10). Catalysed by orotate phosphoribosyltransferase: A4V09_10990.
6) Orotidine 5'-phosphate => UMP. Orotidine 5'-phosphate <=> UMP + CO2 (R00965, EC 4.1.1.23). Catalysed by orotidine-5'-phosphate decarboxylase: A4V09_11005.

Pyrimidine ribonucleotide biosynthesis, UMP => UDP/UTP,CDP/CTP (module M00052, partly present)
1) UMP <=> UDP. ATP + UMP <=> ADP + UDP (R00158, EC 2.7.4.22). Catalysed by uridylate kinase: A4V09_04670.
2) UDP <=> UTP. Reaction R00156. No gene is listed for this step.
3) UTP => CTP. ATP + UTP + Ammonia <=> ADP + Orthophosphate + CTP (R00571, EC 6.3.4.2). Catalysed by CTP synthase: A4V09_20065. Alternatively: ATP + UTP + L-Glutamine + H2O <=> ADP + Orthophosphate + CTP + L-Glutamate (R00573, EC 6.3.4.2). Catalysed by CTP synthase: A4V09_20065.
4) CTP <=> CDP. Reaction R00570. No gene is listed for this step.

Pyrimidine deoxyribonucleotide biosynthesis, UDP => dTTP (module M00938, partly present)
1) UDP => dUDP. dUDP + Thioredoxin disulfide + H2O <=> Thioredoxin + UDP (R02018, EC 1.17.4.1). Catalysed by ribonucleoside-diphosphate reductase alpha chain: A4V09_03080, A4V09_13930; ribonucleoside-diphosphate reductase beta chain: A4V09_03085.
2) dUDP <=> dUTP. Reaction R02331. No gene is listed for this step.
3) dUTP => dUMP. dUTP + H2O <=> dUMP + Diphosphate (R02100, EC 3.6.1.23). Catalysed by dUTP diphosphatase: A4V09_11610.
4) dUMP => dTMP. dUMP + 5,10-Methylenetetrahydrofolate <=> Dihydrofolate + dTMP (R02101, EC 2.1.1.45). Catalysed by thymidylate synthase: A4V09_14795.
5) dTMP => dTDP. Reaction R02094. No gene is listed for this step.
6) dTDP <=> dTTP. Reaction R02093. No gene is listed for this step.

Further reactions
* 5,6-Dihydrouracil <=> 3-Ureidopropionate. 5,6-Dihydrouracil + H2O <=> 3-Ureidopropionate (R02269, EC 3.5.2.2). Catalysed by dihydropyrimidinase: A4V09_12435.
* (R)-5,6-Dihydrothymine <=> (R)-3-Ureidoisobutyrate. (R)-5,6-Dihydrothymine + H2O <=> (R)-3-Ureidoisobutyrate (R03055, EC 3.5.2.2). Catalysed by dihydropyrimidinase: A4V09_12435.
* Uracil => UMP. UMP + Diphosphate <=> Uracil + 5-Phospho-alpha-D-ribose 1-diphosphate (R00966, EC 2.4.2.9). Catalysed by uracil phosphoribosyltransferase: A4V09_13370.
* Uridine => UMP. ATP + Uridine <=> ADP + UMP (R00964, EC 2.7.1.48). Catalysed by uridine kinase: A4V09_04850.
* Uridine => UMP. UTP + Uridine <=> UDP + UMP (R00967). Catalysed by uridine kinase: A4V09_04850.
* Uridine => UMP. GTP + Uridine <=> GDP + UMP (R00968, EC 2.7.1.48). Catalysed by uridine kinase: A4V09_04850.
* Uridine => UMP. ITP + Uridine <=> IDP + UMP (R00970). Catalysed by uridine kinase: A4V09_04850.
* Uridine <=> Uracil. Uridine + Orthophosphate <=> Uracil + alpha-D-Ribose 1-phosphate (R01876, EC 2.4.2.3). Catalysed by uridine phosphorylase: A4V09_10085.
* Uridine => UMP. dGTP + Uridine <=> dGDP + UMP (R01880). Catalysed by uridine kinase: A4V09_04850.
* Uridine => UMP. dTTP + Uridine <=> dTDP + UMP (R02097). Catalysed by uridine kinase: A4V09_04850.
* Uridine => UMP. dCTP + Uridine <=> dCDP + UMP (R02327). Catalysed by uridine kinase: A4V09_04850.
* Uridine => UMP. dUTP + Uridine <=> dUDP + UMP (R02332). Catalysed by uridine kinase: A4V09_04850.
* Deoxyuridine <=> Uracil. Deoxyuridine + Orthophosphate <=> Uracil + 2-Deoxy-D-ribose 1-phosphate (R02484, EC 2.4.2.3). Catalysed by uridine phosphorylase: A4V09_10085.
* dTTP => dTMP. dTTP + H2O <=> dTMP + Diphosphate (R11323, EC 3.6.1.-). Catalysed by nucleoside triphosphate pyrophosphatase: A4V09_09985.
* UTP => UMP. UTP + H2O <=> UMP + Diphosphate (R00662, EC 3.6.1.-). Catalysed by nucleoside triphosphate pyrophosphatase: A4V09_09985.
* UTP => dUTP. UTP + Formate <=> dUTP + CO2 + H2O (R11635, EC 1.1.98.6). Catalysed by ribonucleoside-triphosphate reductase (formate): A4V09_13485, A4V09_23495.
* CTP => CMP. CTP + H2O <=> CMP + Diphosphate (R00515, EC 3.6.1.-). Catalysed by nucleoside triphosphate pyrophosphatase: A4V09_09985.
* Cytidine => CMP. ATP + Cytidine <=> ADP + CMP (R00513, EC 2.7.1.48). Catalysed by uridine kinase: A4V09_04850.
* Cytidine => CMP. UTP + Cytidine <=> UDP + CMP (R00516). Catalysed by uridine kinase: A4V09_04850.
* CMP <=> CDP. ATP + CMP <=> ADP + CDP (R00512, EC 2.7.4.25). Catalysed by CMP/dCMP kinase: A4V09_05905, A4V09_06825.
* CDP => dCDP. dCDP + Thioredoxin disulfide + H2O <=> Thioredoxin + CDP (R02024, EC 1.17.4.1). Catalysed by ribonucleoside-diphosphate reductase alpha chain: A4V09_03080, A4V09_13930; ribonucleoside-diphosphate reductase beta chain: A4V09_03085.
* dCMP => dUMP. dCMP + H2O <=> dUMP + Ammonia (R01663, EC 3.5.4.12). Catalysed by dCMP deaminase: A4V09_13365.
* dCMP <=> dCDP. ATP + dCMP <=> ADP + dCDP (R01665, EC 2.7.4.25). Catalysed by CMP/dCMP kinase: A4V09_05905, A4V09_06825.
* Deoxycytidine => Deoxyuridine. Deoxycytidine + H2O <=> Deoxyuridine + Ammonia (R02485, EC 3.5.4.5). Catalysed by cytidine deaminase: A4V09_10080.
* Cytidine => CMP. GTP + Cytidine <=> GDP + CMP (R00517, EC 2.7.1.48). Catalysed by uridine kinase: A4V09_04850.
* Cytidine => CMP. dATP + Cytidine <=> dADP + CMP (R01548). Catalysed by uridine kinase: A4V09_04850.
* Cytidine => Uridine. Cytidine + H2O <=> Uridine + Ammonia (R01878, EC 3.5.4.5). Catalysed by cytidine deaminase: A4V09_10080.
* Cytidine => CMP. dGTP + Cytidine <=> dGDP + CMP (R02091). Catalysed by uridine kinase: A4V09_04850.
* Cytidine => CMP. dCTP + Cytidine <=> dCDP + CMP (R02371). Catalysed by uridine kinase: A4V09_04850.
* Cytidine => CMP. dUTP + Cytidine <=> dUDP + CMP (R02372). Catalysed by uridine kinase: A4V09_04850.
* CTP => dCTP. CTP + Formate <=> dCTP + CO2 + H2O (R11636, EC 1.1.98.6). Catalysed by ribonucleoside-triphosphate reductase (formate): A4V09_13485, A4V09_23495.

Compounds on the reference map, across all species
UDP; DNA; RNA; CMP; CTP; L-Glutamine; UTP; Urea; beta-Alanine; UMP; Uracil; CDP; 5-Phospho-alpha-D-ribose 1-diphosphate; Carbamoyl phosphate; Thymine; Thymidine; 3-Oxopropanoate; dCMP; Orotate; Uridine; (S)-Dihydroorotate; dTDP; dTMP; dUMP; Cytosine; Malonate; 5,6-Dihydrouracil; N-Carbamoyl-L-aspartate; dCTP; dTTP; dUTP; Cytidine; Deoxyuridine; 2-Deoxy-D-ribose 1-phosphate; dCDP; Barbiturate; Deoxycytidine; 3',5'-Cyclic CMP; 3-Hydroxypropanoate; Orotidine 5'-phosphate; Pseudouridine 5'-phosphate; (R)-3-Amino-2-methylpropanoate; dUDP; 3'-UMP; Carbamate; Pseudouridine; Methylmalonate; 2',3'-Cyclic CMP; 2',3'-Cyclic UMP; 5-Methylcytosine; 3-Ureidopropionate; 5-Hydroxymethyldeoxycytidylate; 5-Methylbarbiturate; 3'-CMP; P1,P4-Bis(5'-uridyl) tetraphosphate; 2'-Deoxy-5-hydroxymethylcytidine-5'-diphosphate; 2'-Deoxy-5-hydroxymethylcytidine-5'-triphosphate; 3-Oxo-3-ureidopropanoate; (Z)-3-Ureidoacrylate peracid; (Z)-3-Peroxyaminoacrylate; Aminoacrylate; Ureidoacrylate; 3-Oxo-3-ureidoisobutyrate; (R)-5,6-Dihydrothymine; (R)-3-Ureidoisobutyrate; 3',5'-Cyclic UMP

Modules complete in this genome
* De novo pyrimidine biosynthesis, glutamine (+ PRPP) => UMP (M00051)

Related pathways
* Pentose phosphate pathway; Arginine biosynthesis; Alanine, aspartate and glutamate metabolism; Valine, leucine and isoleucine degradation; beta-Alanine metabolism
